Path2Models BMID000000141766: Alanine, aspartate and glutamate metabolism
Organism: Thermoanaerobacter brockii subsp. finnii (strain ATCC 43586 / DSM 3389 / AKO-1)
24 reactions and 23 genes.
The model assigns no subsystems; reactions are grouped by the KEGG pathway of their KEGG reaction, so a group may be only a fragment of its pathway. Arrows are two-way because the pipeline did not curate directions.

1. 5-phosphoribosylamine:diphosphate phospho-alpha-D-ribosyltransferase (glutamate-amidating), EC 2.4.2.14
   H2O + L-glutamine zwitterion + 5-phosphoribosyl diphosphate <=> diphosphate(3-) + 5-phosphonato-D-ribosylaminium(1-) + L-glutamate  (intracellular)
   Genes: Thebr_1752

2. hydrogen-carbonate:L-glutamine amido-ligase (ADP-forming, carbamate-phosphorylating), EC 6.3.5.5
   H2O + 2 ATP + L-glutamine zwitterion + bicarbonate <=> 2 H(+) + carbamoyl phosphate(2-) + 2 ADP + L-glutamate + phosphate  (intracellular)
   Genes: Thebr_0233 or Thebr_0234

3. carbamoyl-phosphate:L-aspartate carbamoyltransferase, EC 2.1.3.2
   H(+) + N-carbamoyl-L-aspartate(2-) + phosphate <=> carbamoyl phosphate(2-) + L-aspartate(1-)  (intracellular)
   Genes: Thebr_1373

4. IMP:L-aspartate ligase (GDP-forming), EC 6.3.4.4
   H(+) + IMP(2-) + L-aspartate(1-) + GTP <=> 2 H(+) + GDP(2-) + N(6)-(1,2-dicarboxylatoethyl)-AMP(4-) + phosphate  (intracellular)
   Genes: Thebr_2292

5. N6-(1,2-dicarboxyethyl)AMP AMP-lyase (fumarate-forming), EC 4.3.2.2
   AMP + fumarate(2-) <=> N(6)-(1,2-dicarboxylatoethyl)-AMP(4-)  (intracellular)
   Genes: Thebr_1212

6. L-aspartate:L-glutamine amido-ligase (AMP-forming), EC 6.3.5.4
   H2O + ATP + L-glutamine zwitterion + L-aspartate(1-) <=> H(+) + diphosphate(3-) + AMP + L-asparagine zwitterion + L-glutamate  (intracellular)
   Genes: Thebr_1458 or Thebr_1819 or Thebr_1400 or Thebr_0222 or Thebr_1773

7. L-Asparagine amidohydrolase, EC 3.5.1.1, 3.5.1.38, 3.5.5.4
   NH4(+) + L-aspartate(1-) <=> L-asparagine zwitterion + H2O  (intracellular)
   Genes: Thebr_1400 or Thebr_1458 or Thebr_1819

8. L-aspartate:ammonia ligase (AMP-forming), EC 6.3.1.1, 6.3.5.4
   H(+) + diphosphate(3-) + AMP + L-asparagine zwitterion <=> NH4(+) + ATP + L-aspartate(1-)  (intracellular)
   Genes: Thebr_1400 or Thebr_1458 or Thebr_1819

9. L-Aspartate:2-oxoglutarate aminotransferase, EC 2.6.1.1
   oxaloacetate + L-glutamate <=> 2-oxoglutarate + L-aspartate(1-)  (intracellular)
   Genes: Thebr_1213

10. L-Glutamate:NADP+ oxidoreductase (transaminating), EC 1.4.1.13
   H(+) + 2-oxoglutarate + L-glutamine zwitterion + NADPH <=> NADP(+) + 2 L-glutamate  (intracellular)
   Genes: Thebr_0222 or Thebr_1773 or Thebr_1182 or Thebr_1213 or Thebr_1458 or Thebr_1819

11. L-glutamate:NAD+ oxidoreductase (transaminating), EC 1.4.1.14
   H(+) + NADH(2-) + 2-oxoglutarate + L-glutamine zwitterion <=> NAD(+) + 2 L-glutamate  (intracellular)
   Genes: Thebr_0222 or Thebr_1773 or Thebr_1182 or Thebr_1213 or Thebr_1458 or Thebr_1819

12. L-glutamate:NAD+ oxidoreductase (deaminating), EC 1.4.1.2, 1.4.1.3, 1.4.1.4
   H2O + NAD(+) + L-glutamate <=> H(+) + NADH(2-) + NH4(+) + 2-oxoglutarate  (intracellular)
   Genes: Thebr_1182 or Thebr_0222 or Thebr_1213 or Thebr_1773

13. L-Glutamate:NADP+ oxidoreductase (deaminating), EC 1.4.1.13, 1.4.1.2, 1.4.1.3, 1.4.1.4
   H2O + NADP(+) + L-glutamate <=> H(+) + NH4(+) + 2-oxoglutarate + NADPH  (intracellular)
   Genes: Thebr_0222 or Thebr_1182 or Thebr_1213 or Thebr_1773

14. L-Alanine:2-oxoglutarate aminotransferase, EC 2.6.1.2
   pyruvate + L-glutamate <=> 2-oxoglutarate + L-alanine zwitterion  (intracellular)
   Genes: Thebr_2145 or Thebr_1213

15. L-Alanine:NAD+ oxidoreductase (deaminating), EC 1.4.1.1
   H2O + L-alanine zwitterion + NAD(+) <=> H(+) + NADH(2-) + NH4(+) + pyruvate  (intracellular)
   Genes: Thebr_2145

16. L-Aspartate ammonia-lyase, EC 3.5.1.38, 4.3.1.1
   NH4(+) + fumarate(2-) <=> L-aspartate(1-)  (intracellular)
   Genes: Thebr_0251

17. L-Citrulline:L-aspartate ligase (AMP-forming), EC 6.3.4.5
   H(+) + diphosphate(3-) + AMP + (N(omega)-L-arginino)succinate(1-) <=> L-citrulline zwitterion + ATP + L-aspartate(1-)  (intracellular)
   Genes: Thebr_0235

18. L-alanine:oxaloacetate aminotransferase, EC 2.6.1.12
   pyruvate + L-aspartate(1-) <=> L-alanine zwitterion + oxaloacetate  (intracellular)
   Genes: Thebr_2145

19. L-Alanine:glyoxylate aminotransferase, EC 2.6.1.44
   pyruvate + glycine <=> L-alanine zwitterion + glyoxylate  (intracellular)
   Genes: Thebr_2145

20. L-Glutamate:ammonia ligase (ADP-forming), EC 6.3.1.2
   H(+) + L-glutamine zwitterion + ADP + phosphate <=> NH4(+) + ATP + L-glutamate  (intracellular)
   Genes: Thebr_1532 or Thebr_1706

21. L-glutamine:D-fructose-6-phosphate isomerase (deaminating), EC 2.6.1.16
   L-glutamine zwitterion + beta-D-fructofuranose 6-phosphate(2-) <=> 2-ammonio-2-deoxy-D-glucopyranose 6-phosphate(1-) + L-glutamate  (intracellular)
   Genes: Thebr_0484 or Thebr_0779 or Thebr_1018

22. L-Glutamine amidohydrolase, EC 1.4.1.13, 1.4.7.1, 3.5.1.2, 3.5.1.38, 4.3.3.6, 6.3.5.4, 6.3.5.5
   H2O + L-glutamine zwitterion <=> NH4(+) + L-glutamate  (intracellular)
   Genes: Thebr_1532 or Thebr_1706

23. Carbon-dioxide:ammonia ligase (ADP-forming,carbamate-phosphorylating), EC 6.3.4.16
   3 H(+) + carbamoyl phosphate(2-) + 2 ADP + phosphate <=> CO(2) + NH4(+) + H2O + 2 ATP  (intracellular)
   Genes: Thebr_1792

24. 2-(Nomega-L-arginino)succinate arginine-lyase (fumarate-forming), EC 4.3.2.1
   L-argininium(1+) + fumarate(2-) <=> (N(omega)-L-arginino)succinate(1-)  (intracellular)
   Genes: Thebr_0236

Genes: Thebr_1752, Thebr_1212, Thebr_2292, Thebr_0233, Thebr_0234, Thebr_1373, Thebr_1458, Thebr_1819, Thebr_1400, Thebr_0222, Thebr_1773, Thebr_1213, Thebr_0235, Thebr_0251, Thebr_0236, Thebr_2145, Thebr_1182, Thebr_1532, Thebr_1706, Thebr_0484, Thebr_0779, Thebr_1018, Thebr_1792